L-phenylalanine biosynthesis in Neoroseomonas alkaliterrae

Class: Amino-acid biosynthesis. Proteins placed by automatic annotation (unreviewed entries).

Sub-pathway: phenylpyruvate from prephenate
Step 1 of 1: prephenate dehydratase (EC 4.2.1.51). Genes: FHS88_000980 (A0A840Y4P4)
  prephenate + H(+) = 3-phenylpyruvate + CO2 + H2O [RHEA:21648]
